Cell Envelope Biosynthesis in Dehalogenimonas formicexedens NSZ 14
Subsystem of EMBL GEMs Dehalogenimonas formicexedens NSZ 14, a genome-scale metabolic model of Dehalogenimonas formicexedens NSZ 14. It holds 79 reactions and 13 genes.
The model file names no subsystems; reactions are grouped by the subsystem or pathway that their identifiers have in BiGG, VMH, KEGG or MetaCyc, so a group may be only a fragment of its pathway.

1. 3-oxoacyl-[acyl-carrier-protein] reductase (n-C4:0) (3OAR40), EC 1.1.1.100
   Acetoacetyl-ACP + H+ + Nicotinamide adenine dinucleotide phosphate - reduced ⇌ (3R)-3-Hydroxyacyl-[acyl-carrier protein] + Nicotinamide adenine dinucleotide phosphate  (cytosol)
   Genes: WP_076004327.1

2. 3-hydroxyacyl-[acyl-carrier-protein] dehydratase (n-C4:0) (3HAD40), EC 4.2.1.58
   (3R)-3-Hydroxyacyl-[acyl-carrier protein] → But-2-enoyl-[acyl-carrier protein] + H2O  (cytosol)

3. Enoyl-[acyl-carrier-protein] reductase (NADH) (n-C4:0) (EAR40x), EC 2.3.1.-
   But-2-enoyl-[acyl-carrier protein] + H+ + Nicotinamide adenine dinucleotide - reduced → Butyryl-ACP (n-C4:0ACP) + Nicotinamide adenine dinucleotide  (cytosol)

4. 3-oxoacyl-[acyl-carrier-protein] synthase (n-C6:0) (3OAS60), EC 2.3.1.86
   Butyryl-ACP (n-C4:0ACP) + H+ + Malonyl-[acyl-carrier protein] → 3-Oxohexanoyl-[acyl-carrier protein] + Acyl carrier protein + CO2  (cytosol)
   Genes: WP_076003850.1

5. 3-oxoacyl-[acyl-carrier-protein] reductase (n-C6:0) (3OAR60), EC 2.3.1.86
   3-Oxohexanoyl-[acyl-carrier protein] + H+ + Nicotinamide adenine dinucleotide phosphate - reduced ⇌ (R)-3-Hydroxyhexanoyl-[acyl-carrier protein] + Nicotinamide adenine dinucleotide phosphate  (cytosol)
   Genes: WP_076004327.1

6. 3-hydroxyacyl-[acyl-carrier-protein] dehydratase (n-C6:0) (3HAD60), EC 4.2.1.59
   (R)-3-Hydroxyhexanoyl-[acyl-carrier protein] → H2O + Trans-Hex-2-enoyl-[acyl-carrier protein]  (cytosol)

7. Enoyl-[acyl-carrier-protein] reductase (NADH) (n-C6:0) (EAR60x), EC 2.3.1.-
   H+ + Nicotinamide adenine dinucleotide - reduced + Trans-Hex-2-enoyl-[acyl-carrier protein] → Hexanoyl-ACP (n-C6:0ACP) + Nicotinamide adenine dinucleotide  (cytosol)

8. 3-oxoacyl-[acyl-carrier-protein] synthase (n-C8:0) (3OAS80), EC 2.3.1.86
   H+ + Hexanoyl-ACP (n-C6:0ACP) + Malonyl-[acyl-carrier protein] → 3-Oxooctanoyl-[acyl-carrier protein] + Acyl carrier protein + CO2  (cytosol)
   Genes: WP_076003850.1

9. 3-oxoacyl-[acyl-carrier-protein] reductase (n-C8:0) (3OAR80), EC 2.3.1.86
   3-Oxooctanoyl-[acyl-carrier protein] + H+ + Nicotinamide adenine dinucleotide phosphate - reduced ⇌ (R)-3-Hydroxyoctanoyl-[acyl-carrier protein] + Nicotinamide adenine dinucleotide phosphate  (cytosol)
   Genes: WP_076004327.1

10. 3-hydroxyacyl-[acyl-carrier-protein] dehydratase (n-C8:0) (3HAD80), EC 4.2.1.59
   (R)-3-Hydroxyoctanoyl-[acyl-carrier protein] → H2O + Trans-Oct-2-enoyl-[acyl-carrier protein]  (cytosol)

11. Enoyl-[acyl-carrier-protein] reductase (NADH) (n-C8:0) (EAR80x), EC 2.3.1.-
   H+ + Nicotinamide adenine dinucleotide - reduced + Trans-Oct-2-enoyl-[acyl-carrier protein] → Nicotinamide adenine dinucleotide + Octanoyl-ACP (n-C8:0ACP)  (cytosol)

12. 3-oxoacyl-[acyl-carrier-protein] synthase (n-C10:0) (3OAS100), EC 2.3.1.86
   H+ + Malonyl-[acyl-carrier protein] + Octanoyl-ACP (n-C8:0ACP) → 3-Oxodecanoyl-[acyl-carrier protein] + Acyl carrier protein + CO2  (cytosol)
   Genes: WP_076003850.1

13. 3-oxoacyl-[acyl-carrier-protein] reductase (n-C10:0) (3OAR100), EC 2.3.1.86
   3-Oxodecanoyl-[acyl-carrier protein] + H+ + Nicotinamide adenine dinucleotide phosphate - reduced ⇌ (R)-3-Hydroxydecanoyl-[acyl-carrier protein] + Nicotinamide adenine dinucleotide phosphate  (cytosol)
   Genes: WP_076004327.1

14. 3-hydroxyacyl-[acyl-carrier-protein] dehydratase (n-C10:0) (3HAD100), EC 4.2.1.59
   (R)-3-Hydroxydecanoyl-[acyl-carrier protein] → H2O + Trans-Dec-2-enoyl-[acyl-carrier protein]  (cytosol)

15. Trans-2-decenoyl-ACP isomerase (T2DECAI)
   Trans-Dec-2-enoyl-[acyl-carrier protein] ⇌ Cis-dec-3-enoyl-[acyl-carrier protein] (n-C10:1)  (cytosol)

16. 3-oxoacyl-[acyl-carrier-protein] synthase (n-C12:1) (3OAS121), EC 2.3.1.41
   Cis-dec-3-enoyl-[acyl-carrier protein] (n-C10:1) + H+ + Malonyl-[acyl-carrier protein] → 3-oxo-cis-dodec-5-enoyl-[acyl-carrier protein] + Acyl carrier protein + CO2  (cytosol)
   Genes: WP_076003850.1

17. 3-oxoacyl-[acyl-carrier-protein] reductase (n-C12:1) (3OAR121), EC 1.1.1.100
   3-oxo-cis-dodec-5-enoyl-[acyl-carrier protein] + H+ + Nicotinamide adenine dinucleotide phosphate - reduced → (R)-3-hydroxy-cis-dodec-5-enoyl-[acyl-carrier protein] + Nicotinamide adenine dinucleotide phosphate  (cytosol)
   Genes: WP_076004327.1

18. 3-hydroxyacyl-[acyl-carrier-protein] dehydratase (n-C12:1) (3HAD121), EC 4.2.1.61
   (R)-3-hydroxy-cis-dodec-5-enoyl-[acyl-carrier protein] → H2O + Trans-3-cis-5-dodecenoyl-[acyl-carrier protein]  (cytosol)

19. Enoyl-[acyl-carrier-protein] reductase (NADPH) (n-C12:1) (EAR121y), EC 1.3.1.10
   H+ + Nicotinamide adenine dinucleotide phosphate - reduced + Trans-3-cis-5-dodecenoyl-[acyl-carrier protein] → Cis-dodec-5-enoyl-[acyl-carrier protein] (n-C12:1) + Nicotinamide adenine dinucleotide phosphate  (cytosol)

20. 3-oxoacyl-[acyl-carrier-protein] synthase (n-C14:1) (3OAS141), EC 2.3.1.41
   Cis-dodec-5-enoyl-[acyl-carrier protein] (n-C12:1) + H+ + Malonyl-[acyl-carrier protein] → 3-oxo-cis-myristol-7-eoyl-[acyl-carrier protein] + Acyl carrier protein + CO2  (cytosol)
   Genes: WP_076003850.1

21. 3-oxoacyl-[acyl-carrier-protein] reductase (n-C14:1) (3OAR141), EC 1.1.1.100
   3-oxo-cis-myristol-7-eoyl-[acyl-carrier protein] + H+ + Nicotinamide adenine dinucleotide phosphate - reduced → (R)-3-hydroxy-cis-myristol-7-eoyl-[acyl-carrier protein] + Nicotinamide adenine dinucleotide phosphate  (cytosol)
   Genes: WP_076004327.1

22. 3-hydroxyacyl-[acyl-carrier-protein] dehydratase (n-C14:1) (3HAD141), EC 4.2.1.61
   (R)-3-hydroxy-cis-myristol-7-eoyl-[acyl-carrier protein] → H2O + Trans-3-cis-7-myristoleoyl-[acyl-carrier protein]  (cytosol)

23. Enoyl-[acyl-carrier-protein] reductase (NADPH) (n-C14:1) (EAR141y), EC 1.3.1.10
   H+ + Nicotinamide adenine dinucleotide phosphate - reduced + Trans-3-cis-7-myristoleoyl-[acyl-carrier protein] → Nicotinamide adenine dinucleotide phosphate + Cis-tetradec-7-enoyl-[acyl-carrier protein] (n-C14:1)  (cytosol)

24. 3-oxoacyl-[acyl-carrier-protein] synthase (n-C16:1) (3OAS161), EC 2.3.1.41
   H+ + Malonyl-[acyl-carrier protein] + Cis-tetradec-7-enoyl-[acyl-carrier protein] (n-C14:1) → 3-oxo-cis-palm-9-eoyl-[acyl-carrier protein] + Acyl carrier protein + CO2  (cytosol)
   Genes: WP_076003850.1

25. 3-oxoacyl-[acyl-carrier-protein] reductase (n-C16:1) (3OAR161), EC 1.1.1.100
   3-oxo-cis-palm-9-eoyl-[acyl-carrier protein] + H+ + Nicotinamide adenine dinucleotide phosphate - reduced → (R)-3-hydroxy-cis-palm-9-eoyl-[acyl-carrier protein] + Nicotinamide adenine dinucleotide phosphate  (cytosol)
   Genes: WP_076004327.1

26. 3-hydroxyacyl-[acyl-carrier-protein] dehydratase (n-C16:1) (3HAD161), EC 4.2.1.61
   (R)-3-hydroxy-cis-palm-9-eoyl-[acyl-carrier protein] → H2O + Trans-3-cis-9-palmitoleoyl-[acyl-carrier protein]  (cytosol)

27. Enoyl-[acyl-carrier-protein] reductase (NADPH) (n-C16:1) (EAR161y), EC 1.3.1.10
   H+ + Nicotinamide adenine dinucleotide phosphate - reduced + Trans-3-cis-9-palmitoleoyl-[acyl-carrier protein] → Cis-hexadec-9-enoyl-[acyl-carrier protein] (n-C16:1) + Nicotinamide adenine dinucleotide phosphate  (cytosol)

28. 3-oxoacyl-[acyl-carrier-protein] synthase (n-C18:1) (3OAS181), EC 2.3.1.179
   H+ + Cis-hexadec-9-enoyl-[acyl-carrier protein] (n-C16:1) + Malonyl-[acyl-carrier protein] → 3-oxo-cis-vacc-11-enoyl-[acyl-carrier protein] + Acyl carrier protein + CO2  (cytosol)
   Genes: WP_076003850.1

29. 3-oxoacyl-[acyl-carrier-protein] reductase (n-C18:1) (3OAR181), EC 1.1.1.100
   3-oxo-cis-vacc-11-enoyl-[acyl-carrier protein] + H+ + Nicotinamide adenine dinucleotide phosphate - reduced → (R)-3-hydroxy-cis-vacc-11-enoyl-[acyl-carrier protein] + Nicotinamide adenine dinucleotide phosphate  (cytosol)
   Genes: WP_076004327.1

30. 3-hydroxyacyl-[acyl-carrier-protein] dehydratase (n-C18:1) (3HAD181), EC 4.2.1.61
   (R)-3-hydroxy-cis-vacc-11-enoyl-[acyl-carrier protein] → H2O + Trans-3-cis-11-vacceoyl-[acyl-carrier protein]  (cytosol)

31. Enoyl-[acyl-carrier-protein] reductase (NADH) (n-C18:1) (EAR181x), EC 1.3.1.9
   H+ + Nicotinamide adenine dinucleotide - reduced + Trans-3-cis-11-vacceoyl-[acyl-carrier protein] → Nicotinamide adenine dinucleotide + Cis-octadec-11-enoyl-[acyl-carrier protein] (n-C18:1)  (cytosol)

32. Acyl-[acyl-carrier-protein] synthetase (n-C14:0) (AACPS1), EC 6.2.1.20
   Acyl carrier protein + ATP + Tetradecanoate (n-C14:0) → AMP + Myristoyl-ACP (n-C14:0ACP) + Diphosphate  (cytosol)

33. 3-oxoacyl-[acyl-carrier-protein] synthase (n-C16:0) (3OAS160), EC 2.3.1.86
   H+ + Malonyl-[acyl-carrier protein] + Myristoyl-ACP (n-C14:0ACP) → 3-Oxohexadecanoyl-[acyl-carrier protein] + Acyl carrier protein + CO2  (cytosol)
   Genes: WP_076003850.1

34. 3-oxoacyl-[acyl-carrier-protein] reductase (n-C16:0) (3OAR160), EC 2.3.1.86
   3-Oxohexadecanoyl-[acyl-carrier protein] + H+ + Nicotinamide adenine dinucleotide phosphate - reduced ⇌ R-3-hydroxypalmitoyl-[acyl-carrier protein] + Nicotinamide adenine dinucleotide phosphate  (cytosol)
   Genes: WP_076004327.1

35. 3-hydroxyacyl-[acyl-carrier-protein] dehydratase (n-C16:0) (3HAD160), EC 4.2.1.59
   R-3-hydroxypalmitoyl-[acyl-carrier protein] → H2O + Trans-Hexadec-2-enoyl-[acyl-carrier protein]  (cytosol)

36. Enoyl-[acyl-carrier-protein] reductase (NADPH) (n-C16:0) (EAR160y), EC 1.3.1.10
   H+ + Nicotinamide adenine dinucleotide phosphate - reduced + Trans-Hexadec-2-enoyl-[acyl-carrier protein] → Nicotinamide adenine dinucleotide phosphate + Palmitoyl-ACP (n-C16:0ACP)  (cytosol)

37. 3-oxoacyl-[acyl-carrier-protein] synthase (n-C18:0) (3OAS180), EC 2.3.1.41
   H+ + Malonyl-[acyl-carrier protein] + Palmitoyl-ACP (n-C16:0ACP) → 3-Oxooctadecanoyl-[acyl-carrier protein] + Acyl carrier protein + CO2  (cytosol)
   Genes: WP_076003850.1

38. 3-oxoacyl-[acyl-carrier-protein] reductase (n-C18:0) (3OAR180), EC 1.1.1.100
   3-Oxooctadecanoyl-[acyl-carrier protein] + H+ + Nicotinamide adenine dinucleotide phosphate - reduced ⇌ (R)-3-Hydroxyoctadecanoyl-[acyl-carrier protein] + Nicotinamide adenine dinucleotide phosphate  (cytosol)
   Genes: WP_076004327.1

39. 3-hydroxyacyl-[acyl-carrier-protein] dehydratase (n-C18:0) (3HAD180), EC 4.2.1.61
   (R)-3-Hydroxyoctadecanoyl-[acyl-carrier protein] → H2O + Trans-octadec-2-enoyl-[acyl-carrier protein]  (cytosol)

40. Enoyl-[acyl-carrier-protein] reductase (NADH) (n-C18:0) (EAR180x), EC 1.3.1.9
   H+ + Nicotinamide adenine dinucleotide - reduced + Trans-octadec-2-enoyl-[acyl-carrier protein] → Nicotinamide adenine dinucleotide + Octadecanoyl-ACP (n-C18:0ACP)  (cytosol)

41. Acyl-[acyl-carrier-protein] synthetase  (n-C14:1) (AACPS2), EC 6.2.1.20
   Acyl carrier protein + ATP + Tetradecenoate (n-C14:1) → AMP + Diphosphate + Cis-tetradec-7-enoyl-[acyl-carrier protein] (n-C14:1)  (cytosol)

42. Acyl-[acyl-carrier-protein] synthetase  (n-C16:0) (AACPS3), EC 6.2.1.20
   Acyl carrier protein + ATP + Hexadecanoate (n-C16:0) → AMP + Palmitoyl-ACP (n-C16:0ACP) + Diphosphate  (cytosol)

43. Acyl-[acyl-carrier-protein] synthetase  (n-C16:1) (AACPS4)
   Acyl carrier protein + ATP + Hexadecenoate (n-C16:1) → AMP + Cis-hexadec-9-enoyl-[acyl-carrier protein] (n-C16:1) + Diphosphate  (cytosol)

44. Acyl-[acyl-carrier-protein] synthetase  (n-C18:1) (AACPS5)
   Acyl carrier protein + ATP + Octadecenoate (n-C18:1) → AMP + Cis-octadec-11-enoyl-[acyl-carrier protein] (n-C18:1) + Diphosphate  (cytosol)

45. Acyl-[acyl-carrier-protein] synthetase  (n-C18:0) (AACPS6), EC 6.2.1.20
   Acyl carrier protein + ATP + Octadecanoate (n-C18:0) → AMP + Octadecanoyl-ACP (n-C18:0ACP) + Diphosphate  (cytosol)

46. Acyl-[acyl-carrier-protein] synthetase  (n-C12:0) (AACPS7), EC 6.2.1.
   Acyl carrier protein + ATP + Dodecanoate (n-C12:0) → AMP + Dodecanoyl-ACP (n-C12:0ACP) + Diphosphate  (cytosol)

47. 3-oxoacyl-[acyl-carrier-protein] synthase (n-C14:0) (3OAS140), EC 2.3.1.86
   Dodecanoyl-ACP (n-C12:0ACP) + H+ + Malonyl-[acyl-carrier protein] → 3-Oxotetradecanoyl-[acyl-carrier protein] + Acyl carrier protein + CO2  (cytosol)
   Genes: WP_076003850.1

48. 3-oxoacyl-[acyl-carrier-protein] reductase (n-C14:0) (3OAR140), EC 2.3.1.86
   3-Oxotetradecanoyl-[acyl-carrier protein] + H+ + Nicotinamide adenine dinucleotide phosphate - reduced ⇌ (R)-3-Hydroxytetradecanoyl-[acyl-carrier protein] + Nicotinamide adenine dinucleotide phosphate  (cytosol)
   Genes: WP_076004327.1

49. Acyl-[acyl-carrier-protein] synthetase  (n-C10:0) (AACPS8), EC 6.2.1.20
   Acyl carrier protein + ATP + Decanoate (n-C10:0) → AMP + Decanoyl-ACP (n-C10:0ACP) + Diphosphate  (cytosol)

50. 3-oxoacyl-[acyl-carrier-protein] synthase (n-C12:0) (3OAS120), EC 2.3.1.86
   Decanoyl-ACP (n-C10:0ACP) + H+ + Malonyl-[acyl-carrier protein] → 3-Oxododecanoyl-[acyl-carrier protein] + Acyl carrier protein + CO2  (cytosol)
   Genes: WP_076003850.1

51. 3-oxoacyl-[acyl-carrier-protein] reductase (n-C12:0) (3OAR120), EC 2.3.1.86
   3-Oxododecanoyl-[acyl-carrier protein] + H+ + Nicotinamide adenine dinucleotide phosphate - reduced ⇌ (R)-3-Hydroxydodecanoyl-[acyl-carrier protein] + Nicotinamide adenine dinucleotide phosphate  (cytosol)
   Genes: WP_076004327.1

52. 3-hydroxyacyl-[acyl-carrier-protein] dehydratase (n-C12:0) (3HAD120), EC 4.2.1.59
   (R)-3-Hydroxydodecanoyl-[acyl-carrier protein] → H2O + Trans-Dodec-2-enoyl-[acyl-carrier protein]  (cytosol)

53. Enoyl-[acyl-carrier-protein] reductase (NADH) (n-C12:0) (EAR120x), EC 2.3.1.-
   H+ + Nicotinamide adenine dinucleotide - reduced + Trans-Dodec-2-enoyl-[acyl-carrier protein] → Dodecanoyl-ACP (n-C12:0ACP) + Nicotinamide adenine dinucleotide  (cytosol)

54. D-alanine-D-alanine ligase (reversible) (ALAALAr), EC 6.3.2.4
   2 D-Alanine + ATP ⇌ ADP + D-Alanyl-D-alanine + H+ + Phosphate  (cytosol)
   Genes: WP_076004090.1 or WP_083635484.1

55. UDP-N-acetylmuramoyl-L-alanyl-D-glutamyl-meso-2,6-diaminopimeloyl-D-alanyl-D-alanine synthetase (UGMDDS), EC 6.3.2.10
   D-Alanyl-D-alanine + ATP + UDP-N-acetylmuramoyl-L-alanyl-D-gamma-glutamyl-meso-2,6-diaminopimelate → ADP + H+ + Phosphate + UDP-N-acetylmuramoyl-L-alanyl-D-glutamyl-meso-2,6-diaminopimeloyl-D-alanyl-D-alanine  (cytosol)

56. Phospho-N-acetylmuramoyl-pentapeptide-transferase (meso-2,6-diaminopimelate) (PAPPT3), EC 2.7.8.13
   Undecaprenyl phosphate + UDP-N-acetylmuramoyl-L-alanyl-D-glutamyl-meso-2,6-diaminopimeloyl-D-alanyl-D-alanine → Undecaprenyl-diphospho-N-acetylmuramoyl-L-alanyl-D-glutamyl-meso-2,6-diaminopimeloyl-D-alanyl-D-alanine + UMP  (cytosol)

57. UDP-N-acetylglucosamine-N-acetylmuramyl-(pentapeptide)pyrophosphoryl-undecaprenol N-acetylglucosamine transferase (UAGPT3), EC 2.4.1.227
   UDP-N-acetyl-D-glucosamine + Undecaprenyl-diphospho-N-acetylmuramoyl-L-alanyl-D-glutamyl-meso-2,6-diaminopimeloyl-D-alanyl-D-alanine → H+ + Undecaprenyl-diphospho-N-acetylmuramoyl-(N-acetylglucosamine)-L-ala-D-glu-meso-2,6-diaminopimeloyl-D-ala-D-ala + UDP  (cytosol)

58. PBP substrate translocator (UAAGMDt)
   Undecaprenyl-diphospho-N-acetylmuramoyl-(N-acetylglucosamine)-L-ala-D-glu-meso-2,6-diaminopimeloyl-D-ala-D-ala [cytosol] ⇌ Undecaprenyl-diphospho-N-acetylmuramoyl-(N-acetylglucosamine)-L-ala-D-glu-meso-2,6-diaminopimeloyl-D-ala-D-ala [extracellular space]

59. Fatty-acid-CoA thioesterase (decanoate) (FACOAE100), EC 3.1.2.2
   Decanoyl-CoA (n-C10:0CoA) + H2O → Coenzyme A + Decanoate (n-C10:0) + H+  (cytosol)

60. Fatty-acid-CoA thioesterase (tetradecanoate) (FACOAE140), EC 3.1.2.2
   H2O + Tetradecanoyl-CoA (n-C14:0CoA) → Coenzyme A + H+ + Tetradecanoate (n-C14:0)  (cytosol)

61. Fatty-acid-CoA thioesterase (octadecenoate) (FACOAE181)
   H2O + Octadecenoyl-CoA (n-C18:1CoA) → Coenzyme A + H+ + Octadecenoate (n-C18:1)  (cytosol)

62. Fatty-acid-CoA thioesterase (hexanoate) (FACOAE60)
   H2O + Hexanoyl-CoA (n-C6:0CoA) → Coenzyme A + H+ + Hexanoate (n-C6:0)  (cytosol)

63. Fatty-acid-CoA ligase (tetradecenoate transport via vectoral Co-A coupling) (FACOAL141t2pp)
   ATP [cytosol] + Coenzyme A [cytosol] + H+ [periplasm] + Tetradecenoate (n-C14:1) [periplasm] → AMP [cytosol] + H+ [cytosol] + Diphosphate [cytosol] + Tetradecenoyl-CoA (n-C14:1CoA) [cytosol]

64. Fatty-acid-CoA thioesterase (tetradecenoate) (FACOAE141)
   H2O + Tetradecenoyl-CoA (n-C14:1CoA) → Coenzyme A + H+ + Tetradecenoate (n-C14:1)  (cytosol)

65. Fatty-acid-CoA ligase (hexadecenoate transport via vectoral Co-A coupling) (FACOAL161t2pp)
   ATP [cytosol] + Coenzyme A [cytosol] + H+ [periplasm] + Hexadecenoate (n-C16:1) [periplasm] → AMP [cytosol] + H+ [cytosol] + Hexadecenoyl-CoA (n-C16:1CoA) [cytosol] + Diphosphate [cytosol]

66. Fatty-acid-CoA thioesterase (hexadecenoate) (FACOAE161)
   H2O + Hexadecenoyl-CoA (n-C16:1CoA) → Coenzyme A + H+ + Hexadecenoate (n-C16:1)  (cytosol)

67. Fatty-acid-CoA ligase (octadecanoate transport via vectoral Co-A coupling) (FACOAL180t2pp)
   ATP [cytosol] + Coenzyme A [cytosol] + H+ [periplasm] + Octadecanoate (n-C18:0) [periplasm] → AMP [cytosol] + H+ [cytosol] + Diphosphate [cytosol] + Stearoyl-CoA (n-C18:0CoA) [cytosol]

68. Glucosamine-1-phosphate N-acetyltransferase (G1PACT), EC 2.3.1.157
   Acetyl-CoA + D-Glucosamine 1-phosphate → N-Acetyl-D-glucosamine 1-phosphate + Coenzyme A + H+  (cytosol)
   Genes: WP_076004185.1 or WP_076004720.1 or WP_083635435.1

69. UDP-N-acetylglucosamine diphosphorylase (UAGDP), EC 2.7.7.23
   N-Acetyl-D-glucosamine 1-phosphate + H+ + UTP → Diphosphate + UDP-N-acetyl-D-glucosamine  (cytosol)
   Genes: WP_076004185.1 or WP_076004720.1 or WP_083635435.1

70. UDP-N-acetylglucosamine 1-carboxyvinyltransferase (UAGCVT), EC 2.5.1.7
   Phosphoenolpyruvate + UDP-N-acetyl-D-glucosamine → Phosphate + UDP-N-acetyl-3-O-(1-carboxyvinyl)-D-glucosamine  (cytosol)

71. UDP-N-acetylenolpyruvoylglucosamine reductase (UAPGR), EC 1.3.1.98
   H+ + Nicotinamide adenine dinucleotide phosphate - reduced + UDP-N-acetyl-3-O-(1-carboxyvinyl)-D-glucosamine → Nicotinamide adenine dinucleotide phosphate + UDP-N-acetylmuramate  (cytosol)

72. UTP-glucose-1-phosphate uridylyltransferase (irreversible) (GALUi), EC 2.7.7.9
   D-Glucose 1-phosphate + H+ + UTP → Diphosphate + UDPglucose  (cytosol)
   Genes: WP_076003613.1

73. UDPglucose 6-dehydrogenase (UDPGD), EC 1.1.1.22
   H2O + 2 Nicotinamide adenine dinucleotide + UDPglucose → 3 H+ + 2 Nicotinamide adenine dinucleotide - reduced + UDP-D-glucuronate  (cytosol)
   Genes: WP_076004721.1

74. Glutamine-fructose-6-phosphate transaminase (GF6PTA), EC 2.6.1.16
   D-Fructose 6-phosphate + L-Glutamine → D-Glucosamine 6-phosphate + L-Glutamate  (cytosol)
   Genes: WP_076004718.1 or WP_083635351.1

75. Phosphoglucosamine mutase (PGAMT), EC 5.4.2.10
   D-Glucosamine 1-phosphate ⇌ D-Glucosamine 6-phosphate  (cytosol)
   Genes: WP_083635434.1

76. Myo-inositol 1-phosphatase (MI1PP), EC 3.1.3.25
   H2O + 1D-myo-Inositol 1-phosphate → Myo-Inositol + Phosphate  (cytosol)

77. Undecaprenyl-diphosphatase (UDCPDP)
   H2O + Undecaprenyl diphosphate → H+ + Phosphate + Undecaprenyl phosphate  (cytosol)

78. GDP-mannose phyrophosphatase (GDPMNP), EC 3.6.1.21
   GDP-D-mannose + H2O → GMP + 2 H+ + D-Mannose 1-phosphate  (cytosol)

79. Mannose-1-phosphate guanylyltransferase (GDP) (MAN1PT2), EC 2.7.7.22
   GDP + H+ + D-Mannose 1-phosphate → GDP-D-mannose + Phosphate  (cytosol)
   Genes: WP_076004195.1